Mitosis

Organism: Medicago truncatula
Source: Plant Reactome R-MTR-9640713; GO: mitotic cell cycle (GO:0000278)

Inferred computationally, by protein orthology, from the curated rice pathway; names of forms and residue numbers follow that pathway's proteins.

Part of: Cell cycle
Contains the pathways:
- G1 phase (followed by: G1/S transition)
- G1/S transition (followed by: S phase)
- S phase

Members (sub-pathways included) (74): LOC11405645, LOC11406761, LOC11407050, LOC11407765, LOC11408397, LOC11409018, LOC11409205, LOC11410002, LOC11410741, LOC11410926, LOC11412823, LOC11412949, LOC11413210, LOC11413988, LOC11414029, LOC11414806, LOC11415666, LOC11420445, LOC11420885, LOC11426931, LOC11427223, LOC11429529, LOC11430275, LOC11430699, LOC11431822, LOC11433064, LOC11434068, LOC11439551, LOC11440570, LOC11441066, LOC11443522, LOC11446020, LOC11446144, LOC11446346, LOC25481878, LOC25482443, LOC25483403, LOC25485430, LOC25485446, LOC25485573, LOC25485575, LOC25486353, LOC25486583, LOC25488187, LOC25489030, LOC25489857, LOC25490757, LOC25490848, LOC25492173, LOC25492370, LOC25492895, LOC25492896, LOC25493338, LOC25493349, LOC25493493, LOC25493662, LOC25493890, LOC25493974, LOC25495823, LOC25496775, LOC25497284, LOC25497860, LOC25498086, LOC25498263, LOC25501880, LOC25502211, gene31595, gene37123, gene39465, gene40400, gene42625, gene42627, gene43763, gene47366